RNA processing > pre-mRNA splicing > U2-type-intron-specific major spliceosome > U2 small nuclear ribonucleoprotein particle (snRNP) > splicing factor 3B complex > component SF3B4
Malus domestica, MapMan bin assignment (PLAZA 5.0)

Identifier: 16.2.1.2.4.4
Parent bin: RNA processing > pre-mRNA splicing > U2-type-intron-specific major spliceosome > U2 small nuclear ribonucleoprotein particle (snRNP) > splicing factor 3B complex

Genes assigned to this bin (1):
- MD07G1111200
